MapMan bin: Cellular respiration > tricarboxylic acid cycle > succinate dehydrogenase complex > components > component SDH8
Species: Chenopodium quinoa
Database: MapMan bin assignment (PLAZA 5.0)
Identifier: 2.3.6.1.8
Parent bin: Cellular respiration > tricarboxylic acid cycle > succinate dehydrogenase complex > components

Genes assigned to this bin (2):
- AUR62011331
- AUR62016730
